Neuroactive ligand signaling - Calonectris borealis (Cory's shearwater)
KEGG pathway cbor04082
Organism: Calonectris borealis (Cory's shearwater) (Eukaryotes > Animals > Birds > other Neoaves)
Projected from a reference pathway through KEGG orthologs, so not all of it need apply to this organism.
Only part of this genome's gene assignments is listed here.
Class: Environmental Information Processing > Signaling molecules and interaction

Interactions and regulation (reference wiring, genes placed by orthology):
L-Glutamate is linked to GRM1/GRM5, GRM2 group (GRM2, GRM3, GRM4, GRM7, GRM8), GRIN3A group (GRIN3A, GRIN3B, GRIN1, GRIN2A, GRIN2C, 142077601 [GRIN2D]), GRIA1 group (GRIA1, GRIA2, GRIA3, GRIA4), GRIK1 group (GRIK1, GRIK2, GRIK3, GRIK4) and SLC1A2 group (SLC1A2, SLC1A3, SLC1A7, 142074894 [SLC1A3], 142093996 [SLC1A6], 142093989 [SLC1A7]) (relation type not given).
GRM1/GRM5 activates 142075712 [GNAQ] and GNAS.
142075712 [GNAQ] activates PLCB4/PLCB1/PLCB2.
PLCB4/PLCB1/PLCB2 is linked to PRKCA/PRKCB/142077408 [PRKCG] via Diacylglycerol.
GNAS activates ADCY1 group (ADCY1, ADCY2, ADCY3, ADCY5, ADCY6, ADCY7, ADCY8, ADCY9).
ADCY1 group is linked to PRKACB/142073842 [PKA] via 3',5'-Cyclic AMP.
GRM2 group activates GNB5 group (GNB5, GNAI1, GNAI2, GNAI3, GNAO1, GNB1, GNG4, GNG5, GNG7, GNG10, GNG13, GNG12, 142079479 [GNG11]).
GNB5 group inhibits ADCY1 group.
Calcium cation/Sodium cation is linked to GRIN3A group (relation type not given).
Sodium cation is linked to GRIA1 group (relation type not given).
L-Adrenaline/L-Noradrenaline is linked to ADRA1D/ADRA1B/ADRA1A, ADRB1/ADRB2, ADRA2A group (ADRA2A, ADRA2B, ADRA2C, 142088517 [ADRA2C]) and SLC6A2 (relation type not given).
ADRA1D/ADRA1B/ADRA1A activates GNA11/142075712 [GNAQ].
GNA11/142075712 [GNAQ] activates PLCB4/PLCB1/PLCB2.
ADRA2A group activates GNB5 group.
ADRB1/ADRB2 activates GNAS.
L-Adrenaline/L-Noradrenaline is linked to SLC18A2/SLC18A1 (relation type not given).
Sodium cation/Calcium cation is linked to GRIK1 group (relation type not given).
L-Glutamate is linked to SLC17A8 group (SLC17A8, SLC17A6, 142074310 [SLC17A6_7_8], 142076698 [SLC17A6_7_8]) (relation type not given).
Histamine is linked to HRH1, HRH2/142082391 [HRH2] and HRH3 group (HRH3, 142078815 [HRH3], 142078816 [HRH3], 142087244 [HRH3]) (relation type not given).
HRH3 group activates GNB5 group.
HRH2/142082391 [HRH2] activates GNAS.
HRH1 activates GNA11/142075712 [GNAQ].
Histamine is linked to SLC18A2/SLC18A1 (relation type not given).
4-Aminobutanoate is linked to GABBR1/GABBR2, GABRA5 group (GABRA5, GABRA2, GABRA4, GABRA3, GABRA6, GABRA1, GABRB3, GABRB1, GABRB2, GABRD, GABRG3, GABRG1, GABRG2, GABRP, 142087716 [GABRE], 142084615 [GABRP], 142087720 [GABRQ]) and SLC6A1/SLC6A11/142086130 [SLC6A1] (relation type not given).
GABBR1/GABBR2 activates GNB5 group.
Glycine is linked to GLRA1/GLRA3 and SLC6A9/SLC6A5 (relation type not given).
Cl- is linked to GLRA1/GLRA3 (relation type not given).
4-Aminobutanoate is linked to SLC32A1/142079950 [SLC32A] (relation type not given).
ATP/ADP/UTP is linked to P2RY1 group (P2RY1, P2RY2, P2RY4, P2RY6, 142083434 [P2RY1]) (relation type not given).
P2RY1 group activates GNA11/142075712 [GNAQ].
Acetylcholine is linked to CHRM3/CHRM5, CHRM2/CHRM4 and CHRNA3 group (CHRNA3, CHRNA4, CHRFAM7A, CHRNB2, CHRNA6, 142075264 [CHRNA7], 142086468 [CHRNB4]) (relation type not given).
CHRM2/CHRM4 activates GNB5 group.
CHRM3/CHRM5 activates GNA11/142075712 [GNAQ].
Glycine is linked to SLC32A1/142079950 [SLC32A] (relation type not given).
ADP/UDP-glucose is linked to P2RY13/P2RY12/P2RY14 (relation type not given).
P2RY13/P2RY12/P2RY14 activates GNB5 group.
ATP is linked to P2RX3 group (P2RX3, P2RX4, P2RX5, P2RX6) (relation type not given).
ATP is linked to ADORA1/ADORA3/142093306 [ADORA3] (relation type not given).
ADORA1/ADORA3/142093306 [ADORA3] activates GNAS.
Adenosine is linked to ADORA2A/ADORA2B (relation type not given).
ADORA2A/ADORA2B activates GNB5 group.
Sodium cation/Calcium cation is linked to P2RX3 group (relation type not given).
Sodium cation/Calcium cation is linked to CHRNA3 group (relation type not given).
CHAT is linked to SLC18A3 via Acetylcholine.
POMC activates MC3R/MC4R.
MC3R/MC4R activates GNAS.
Dopamine is linked to DRD1, DRD5/142084608 [DRD5]/142093529 [DRD5] and DRD2/DRD3/DRD4 (relation type not given).
DRD1 activates 142075712 [GNAQ].
DRD2/DRD3/DRD4 activates GNB5 group.
GNB5 group inhibits ADCY5.
DRD5/142084608 [DRD5]/142093529 [DRD5] activates GNAL/GNAS.
GNAL/GNAS activates ADCY5.
ADCY5 is linked to PRKACB/142073842 [PKA] via 3',5'-Cyclic AMP.
Dopamine is linked to SLC18A2/SLC18A1 (relation type not given).
AGRP inhibits MC3R/MC4R.
POMC activates OGFRL1 group (OGFRL1, OGFR, OPRD1, OPRK1, OPRL1, OPRM1).
OGFRL1 group activates GNB5 group.
PDYN activates OGFRL1 group.
TAC1 activates TACR1.
TACR1 activates GNA11/142075712 [GNAQ].
Serotonin is linked to HTR2A/HTR2B/142087659 [HTR2], HTR4 group (HTR4, HTR6, HTR7, 142082386 [HTR7]), HTR1A group (HTR1A, HTR1B, HTR1E, HTR1F, HTR1D, HTR5A, 142074778 [HTR1], 142083415 [HTR5]), 142092536 [HTR3] and SLC6A4/142089959 [SLC6A4] (relation type not given).
HTR1A group activates GNB5 group.
HTR4 group activates GNAS.
HTR2A/HTR2B/142087659 [HTR2] activates GNA11/142075712 [GNAQ].
TAC1 activates TACR2.
TACR2 activates GNA11/142075712 [GNAQ].
TACR3 activates GNA11/142075712 [GNAQ].
Sodium cation is linked to 142092536 [HTR3] (relation type not given).
Serotonin is linked to SLC18A2/SLC18A1 (relation type not given).

Genes:
CHAT (142084577): (RefSeq) choline O-acetyltransferase [K00623; EC 2.3.1.6]
PRKCA (142090923): (RefSeq) protein kinase C alpha type [K02677; EC 2.7.11.13]
CHRM2 (142087846): (RefSeq) muscarinic acetylcholine receptor M2 [K04130]
CHRM3 (142081415): (RefSeq) muscarinic acetylcholine receptor M3 [K04131]
CHRM4 (142083294): (RefSeq) muscarinic acetylcholine receptor M4 [K04132]
CHRM5 (142082955): (RefSeq) muscarinic acetylcholine receptor M5 [K04133]
ADRA1A (142093477): (RefSeq) alpha-1A adrenergic receptor [K04135]
ADRA1B (142088647): (RefSeq) alpha-1B adrenergic receptor [K04136]
ADRA1D (142082387): (RefSeq) alpha-1D adrenergic receptor [K04137]
ADRA2A (142084627): (RefSeq) alpha-2A adrenergic receptor [K04138]
ADRA2B (142093417): (RefSeq) alpha-2B adrenergic receptor [K04139]
ADRA2C (142082407): (RefSeq) alpha-2C adrenergic receptor [K04140]
142088517: alpha-2Db adrenergic receptor-like [K04140]
ADRB1 (142084414): (RefSeq) beta-1 adrenergic receptor isoform X1 [K04141]
ADRB2 (142088752): (RefSeq) beta-2 adrenergic receptor [K04142]
DRD1 (142088519): (RefSeq) D(1A) dopamine receptor [K04144]
DRD2 (142092548): (RefSeq) D(2) dopamine receptor isoform X1 [K04145]
DRD3 (142088546): (RefSeq) D(3) dopamine receptor [K04146]
DRD4 (142088358): (RefSeq) D(4) dopamine receptor [K04147]
HRH1 (142086003): (RefSeq) histamine H1 receptor [K04149]
142082391: histamine H2 receptor-like [K04150]
HRH2 (142088970): (RefSeq) histamine H2 receptor [K04150]
142078815: histamine H3 receptor-like [K04151]
142078816: histamine H3 receptor-like [K04151]
142087244: histamine H3 receptor-like [K04151]
HRH3 (142089772): (RefSeq) histamine H3 receptor [K04151]
142074778: LOW QUALITY PROTEIN: 5-hydroxytryptamine receptor 1A-like [K04153]
HTR1A (142075418): (RefSeq) 5-hydroxytryptamine receptor 1A [K04153]
HTR1B (142080254): (RefSeq) 5-hydroxytryptamine receptor 1B [K04153]
HTR1E (142081338): (RefSeq) 5-hydroxytryptamine receptor 1E [K04153]
HTR1F (142091247): (RefSeq) 5-hydroxytryptamine receptor 1F [K04153]
HTR1D (142092980): (RefSeq) 5-hydroxytryptamine receptor 1D [K04153]
HTR2A (142077546): (RefSeq) 5-hydroxytryptamine receptor 2A [K04157]
HTR2B (142085360): (RefSeq) 5-hydroxytryptamine receptor 2B [K04157]
142087659: 5-hydroxytryptamine receptor 2C-like [K04157]
HTR4 (142088650): (RefSeq) 5-hydroxytryptamine receptor 4 [K04160]
HTR5A (142078347): (RefSeq) 5-hydroxytryptamine receptor 5A [K04161]
142083415: 5-hydroxytryptamine receptor 5A-like [K04161]
HTR6 (142092269): (RefSeq) 5-hydroxytryptamine receptor 6 [K04162]
142082386: 5-hydroxytryptamine receptor 7-like [K04163]
HTR7 (142084605): (RefSeq) 5-hydroxytryptamine receptor 7 [K04163]
MC3R (142089506): (RefSeq) melanocortin receptor 3 [K04201]
MC4R (142078240): (RefSeq) melanocortin receptor 4 [K04202]
OPRD1 (142092923): (RefSeq) delta-type opioid receptor isoform X1 [K04213]
OPRK1 (142078193): (RefSeq) kappa-type opioid receptor isoform X1 [K04214]
OPRM1 (142080534): (RefSeq) mu-type opioid receptor [K04215]
OPRL1 (142089804): (RefSeq) nociceptin receptor [K04216]
TACR1 (142093570): (RefSeq) substance-P receptor [K04222]
TACR2 (142084090): (RefSeq) substance-K receptor [K04223]
TACR3 (142082353): (RefSeq) neuromedin-K receptor [K04224]
ADORA1 (142093072): (RefSeq) adenosine receptor A1 [K04265]
ADORA2A (142090260): (RefSeq) adenosine receptor A2a isoform X1 [K04266]
ADORA2B (142090536): (RefSeq) adenosine receptor A2b [K04267]
ADORA3 (142093303): (RefSeq) LOW QUALITY PROTEIN: adenosine receptor A3 [K04268]
142093306: LOW QUALITY PROTEIN: adenosine receptor A3-like [K04268]
P2RY2 (142077953): (RefSeq) P2Y purinoceptor 2 isoform X1 [K04269]
142083434: P2Y purinoceptor 1-like [K04270]
P2RY1 (142085505): (RefSeq) P2Y purinoceptor 1 [K04270]
P2RY4 (142087565): (RefSeq) P2Y purinoceptor 4 [K04271]
P2RY6 (142077955): (RefSeq) P2Y purinoceptor 6 [K04272]
P2RY12 (142085513): (RefSeq) P2Y purinoceptor 12 [K04298]
P2RY14 (142085514): (RefSeq) P2Y purinoceptor 14 [K04299]
142073842: cAMP-dependent protein kinase catalytic subunit alpha-like isoform X1 [K04345; EC 2.7.11.11]
PRKACB (142084904): (RefSeq) cAMP-dependent protein kinase catalytic subunit beta isoform X1 [K04345; EC 2.7.11.11]
GNG12 (142084688): guanine nucleotide-binding protein G(I)/G(S)/G(O) subunit gamma-12 [K04347]
GNAO1 (142087152): guanine nucleotide-binding protein G(o) subunit alpha isoform X1 [K04534]
GNB1 (142092362): guanine nucleotide-binding protein G(I)/G(S)/G(T) subunit beta-1 [K04536]
GNB5 (142086729): guanine nucleotide-binding protein subunit beta-5 [K04539]
GNG4 (142080674): guanine nucleotide-binding protein G(I)/G(S)/G(O) subunit gamma-4 [K04541]
GNG5 (142084910): guanine nucleotide-binding protein G(I)/G(S)/G(O) subunit gamma-5 [K04542]
GNG7 (142093793): guanine nucleotide-binding protein G(I)/G(S)/G(O) subunit gamma-7 [K04543]
GNG10 (142075914): guanine nucleotide-binding protein G(I)/G(S)/G(O) subunit gamma-10 [K04545]
142079479: guanine nucleotide-binding protein G(I)/G(S)/G(O) subunit gamma-11 [K04546]
GNG13 (142089259): guanine nucleotide-binding protein G(I)/G(S)/G(O) subunit gamma-13 [K04547]
GRM1 (142080567): (RefSeq) metabotropic glutamate receptor 1 isoform X1 [K04603]
GRM5 (142077887): (RefSeq) metabotropic glutamate receptor 5 [K04604]
GRM2 (142086250): (RefSeq) metabotropic glutamate receptor 2 isoform X1 [K04605]
GRM3 (142079634): (RefSeq) metabotropic glutamate receptor 3 [K04606]
GRM4 (142093170): (RefSeq) metabotropic glutamate receptor 4 [K04607]
GRM7 (142086071): (RefSeq) metabotropic glutamate receptor 7 [K04609]
GRM8 (142080738): (RefSeq) metabotropic glutamate receptor 8 [K04610]
GABBR1 (142074151): (RefSeq) gamma-aminobutyric acid type B receptor subunit 1 [K04615]
GABBR2 (142078953): (RefSeq) gamma-aminobutyric acid type B receptor subunit 2 [K04615]
GNAI1 (142079760): guanine nucleotide-binding protein G(i) subunit alpha [K04630]
GNAI2 (142086257): guanine nucleotide-binding protein G(i) subunit alpha [K04630]
GNAI3 (142093140): guanine nucleotide-binding protein G(i) subunit alpha [K04630]
GNAS (142089757): guanine nucleotide-binding protein G(s) subunit alpha [K04632]
GNAL (142078874): guanine nucleotide-binding protein G(olf) subunit alpha [K04633]
142075712: guanine nucleotide-binding protein G(q) subunit alpha isoform X1 [K04634]
GNA11 (142093889): guanine nucleotide-binding protein subunit alpha-11 [K04635]
CHRNA3 (142086827): nicotinic acetylcholine receptor alpha-3 [K04805]
CHRNA4 (142089514): nicotinic acetylcholine receptor alpha-4 [K04806]
CHRNA6 (142075932): nicotinic acetylcholine receptor alpha-6 [K04808]
142075264: nicotinic acetylcholine receptor alpha-7 [K04809]
CHRFAM7A (142086461): nicotinic acetylcholine receptor alpha-7 [K04809]
CHRNB2 (142094042): nicotinic acetylcholine receptor beta-2 [K04813]
142086468: nicotinic acetylcholine receptor beta-4 [K04815]
142092536: 5-hydroxytryptamine receptor 3 [K04819]
142086130: solute carrier family 6 (neurotransmitter transporter, GABA) member 1 [K05034]
SLC6A1 (142086363): solute carrier family 6 (neurotransmitter transporter, GABA) member 1 [K05034]
SLC6A2 (142087008): solute carrier family 6 (neurotransmitter transporter, noradrenalin) member 2 [K05035]
142089959: solute carrier family 6 (neurotransmitter transporter, serotonin) member 4 [K05037]
SLC6A4 (142090551): solute carrier family 6 (neurotransmitter transporter, serotonin) member 4 [K05037]
SLC6A9 (142084862): solute carrier family 6 (neurotransmitter transporter, glycine) member 5/9 [K05038]
SLC6A5 (142088216): solute carrier family 6 (neurotransmitter transporter, glycine) member 5/9 [K05038]
SLC6A11 (142086362): solute carrier family 6 (neurotransmitter transporter, GABA) member 11 [K05044]
GABRA5 (142074328): gamma-aminobutyric acid receptor subunit alpha [K05175]
GABRA2 (142081822): gamma-aminobutyric acid receptor subunit alpha [K05175]
GABRA4 (142081823): gamma-aminobutyric acid receptor subunit alpha [K05175]
GABRA3 (142087717): gamma-aminobutyric acid receptor subunit alpha [K05175]
GABRA6 (142088630): gamma-aminobutyric acid receptor subunit alpha [K05175]
GABRA1 (142088632): gamma-aminobutyric acid receptor subunit alpha [K05175]
GABRB3 (142074322): gamma-aminobutyric acid receptor subunit beta [K05181]
GABRB1 (142081824): gamma-aminobutyric acid receptor subunit beta [K05181]
GABRB2 (142088633): gamma-aminobutyric acid receptor subunit beta [K05181]
GABRD (142092358): gamma-aminobutyric acid receptor subunit delta [K05184]
142087716: gamma-aminobutyric acid receptor subunit epsilon [K05185]
GABRG3 (142074314): gamma-aminobutyric acid receptor subunit gamma [K05186]
GABRG1 (142081820): gamma-aminobutyric acid receptor subunit gamma [K05186]
GABRG2 (142088631): gamma-aminobutyric acid receptor subunit gamma [K05186]
142084615: gamma-aminobutyric acid receptor subunit pi [K05189]
GABRP (142088495): gamma-aminobutyric acid receptor subunit pi [K05189]
142087720: gamma-aminobutyric acid receptor subunit theta [K05192]
GLRA1 (142088673): glycine receptor alpha-1 [K05193]
GLRA3 (142082456): glycine receptor alpha-3 [K05195]
GRIA1 (142088674): glutamate receptor 1 [K05197]
GRIA2 (142081983): glutamate receptor 2 [K05198]
GRIA3 (142087775): glutamate receptor 3 [K05199]
GRIA4 (142077841): glutamate receptor 4 [K05200]
GRIK1 (142091611): glutamate receptor, ionotropic kainate 1 [K05201]
GRIK2 (142080332): glutamate receptor, ionotropic kainate 2 [K05202]
GRIK3 (142092775): glutamate receptor, ionotropic kainate 3 [K05203]
GRIK4 (142092672): glutamate receptor, ionotropic kainate 4 [K05204]
GRIN1 (142091258): glutamate receptor ionotropic, NMDA 1 [K05208]
GRIN2A (142089042): glutamate receptor ionotropic, NMDA 2A [K05209]
GRIN2C (142091005): glutamate receptor ionotropic, NMDA 2C [K05211]
142077601: glutamate receptor ionotropic, NMDA 2D [K05212]
GRIN3A (142075624): glutamate receptor ionotropic, NMDA 3A [K05213]
GRIN3B (142093873): glutamate receptor ionotropic, NMDA 3B [K05214]
P2RX3 (142088403): P2X purinoceptor 3 [K05217]
P2RX4 (142090206): P2X purinoceptor 4 [K05218]
P2RX5 (142090523): P2X purinoceptor 5 [K05219]
P2RX6 (142089985): P2X purinoceptor 6 [K05221]
POMC (142081282): proopiomelanocortin [K05228]
AGRP (142087001): agouti related protein [K05231]
TAC1 (142078321): tachykinin 1 [K05239]
SLC1A2 (142083156): solute carrier family 1 (glial high affinity glutamate transporter), member 2 [K05613]
142074894: solute carrier family 1 (glial high affinity glutamate transporter), member 3 [K05614]
SLC1A3 (142075484): solute carrier family 1 (glial high affinity glutamate transporter), member 3 [K05614]
142093996: solute carrier family 1 (high affinity glutamate/aspartate transporter), member 6 [K05617]
SLC1A7 (142084774): solute carrier family 1 (glutamate transporter), member 7 [K05618]
142093989: solute carrier family 1 (glutamate transporter), member 7 [K05618]
DRD5 (142082418): (RefSeq) D(1B) dopamine receptor [K05840]
142084608: D(1)-like dopamine receptor [K05840]
142093529: D(1) dopamine receptor-like [K05840]
PLCB4 (142081133): (RefSeq) 1-phosphatidylinositol 4,5-bisphosphate phosphodiesterase beta-4 [K05858; EC 3.1.4.11]
PLCB1 (142081134): (RefSeq) 1-phosphatidylinositol 4,5-bisphosphate phosphodiesterase beta-1 [K05858; EC 3.1.4.11]
PLCB2 (142088352): (RefSeq) 1-phosphatidylinositol 4,5-bisphosphate phosphodiesterase beta-2 isoform X1 [K05858; EC 3.1.4.11]
ADCY1 (142079176): (RefSeq) adenylate cyclase type 1 [K08041; EC 4.6.1.1]
ADCY2 (142078999): (RefSeq) adenylate cyclase type 2 [K08042; EC 4.6.1.1]
ADCY3 (142080023): (RefSeq) adenylate cyclase type 3 [K08043; EC 4.6.1.1]
ADCY5 (142083843): (RefSeq) adenylate cyclase type 5 [K08045; EC 4.6.1.1]
ADCY6 (142073831): (RefSeq) adenylate cyclase type 6 isoform X1 [K08046; EC 4.6.1.1]
ADCY7 (142087209): (RefSeq) adenylate cyclase type 7 [K08047; EC 4.6.1.1]
ADCY8 (142078519): (RefSeq) LOW QUALITY PROTEIN: adenylate cyclase type 8 [K08048; EC 4.6.1.1]
ADCY9 (142089411): (RefSeq) adenylate cyclase type 9 isoform X1 [K08049; EC 4.6.1.1]
SLC18A2 (142084431): MFS transporter, DHA1 family, solute carrier family 18 (vesicular amine transporter), member A1/2 [K08155]
SLC18A1 (142093449): MFS transporter, DHA1 family, solute carrier family 18 (vesicular amine transporter), member A1/2 [K08155]
P2RY13 (142085511): (RefSeq) P2Y purinoceptor 13 [K08388]
142074310: MFS transporter, ACS family, solute carrier family 17 (sodium-dependent inorganic phosphate cotransporter), member 6/7/8 [K12302]
142076698: MFS transporter, ACS family, solute carrier family 17 (sodium-dependent inorganic phosphate cotransporter), member 6/7/8 [K12302]
SLC17A8 (142085379): MFS transporter, ACS family, solute carrier family 17 (sodium-dependent inorganic phosphate cotransporter), member 6/7/8 [K12302]
SLC17A6 (142087989): MFS transporter, ACS family, solute carrier family 17 (sodium-dependent inorganic phosphate cotransporter), member 6/7/8 [K12302]
SLC5A7 (142076038): solute carrier family 5 (high affinity choline transporter), member 7 [K14387]
142077972: solute carrier family 5 (high affinity choline transporter), member 7 [K14387]
SLC18A3 (142084578): MFS transporter, DHA1 family, solute carrier family 18 (vesicular acetylcholine transporter), member A3 [K14636]
142079950: solute carrier family 32 (vesicular inhibitory amino acid transporter) [K15015]
SLC32A1 (142089491): solute carrier family 32 (vesicular inhibitory amino acid transporter) [K15015]
PDYN (142089520): proenkephalin B (prodynorphin) [K15840]
PRKCB (142089296): (RefSeq) protein kinase C beta type isoform X1 [K19662; EC 2.7.11.13]
142077408: LOW QUALITY PROTEIN: protein kinase C gamma type-like [K19663; EC 2.7.11.13]
OGFRL1 (142080233): (RefSeq) opioid growth factor receptor-like protein 1 isoform X1 [K27951]
OGFR (142089790): (RefSeq) opioid growth factor receptor isoform X1 [K27951]
